Organism: Roseibium alexandrii DFL-11. Proteins placed by automatic annotation (unreviewed entries).

Sub-pathway: L-seryl-tRNA(Sec) from L-serine and tRNA(Sec)
Step 1 of 1: serine--tRNA ligase (EC 6.1.1.11). Genes: serS (SADFL11_3068, A0A5E8H063)
  tRNA(Ser) + L-serine + ATP = L-seryl-tRNA(Ser) + AMP + diphosphate + H(+) [RHEA:12292]
  tRNA(Sec) + L-serine + ATP = L-seryl-tRNA(Sec) + AMP + diphosphate + H(+) [RHEA:42580]

Pathway: selenocysteinyl-tRNA(Sec) biosynthesis (aminoacyl-trna biosynthesis) in Roseibium alexandrii DFL-11.
